A KEGG organism pathway
Organism: Desulfovibrio sp. G11 (Prokaryotes > Bacteria > Thermodesulfobacteriota > Desulfovibrio)
The steps and any description are KEGG's general ones. This genome's genes are matched to them by orthology.

[Reaction sequence 1]
(1) alpha-D-Glucose => alpha-D-Glucose 6-phosphate. ATP + alpha-D-Glucose <=> ADP + alpha-D-Glucose 6-phosphate (R01786, EC 2.7.1.2). Catalysed by glucokinase: CNY67_09110.
(2) alpha-D-Glucose 6-phosphate <=> D-Fructose 6-phosphate (R13199, EC 5.3.1.9). Catalysed by glucose-6-phosphate isomerase: CNY67_09965.
(3) D-Fructose 6-phosphate => D-Fructose 1,6-bisphosphate. ATP + D-Fructose 6-phosphate <=> ADP + D-Fructose 1,6-bisphosphate (R00756, EC 2.7.1.11). Catalysed by 6-phosphofructokinase 1: CNY67_06185.
(4) D-Fructose 1,6-bisphosphate <=> Glycerone phosphate + D-Glyceraldehyde 3-phosphate (R01068, EC 4.1.2.13). Catalysed by fructose-bisphosphate aldolase, class II: fba (CNY67_00730); fructose-bisphosphate aldolase / 2-amino-3,7-dideoxy-D-threo-hept-6-ulosonate synthase: CNY67_12565.
(5) Glycerone phosphate <=> D-Glyceraldehyde 3-phosphate. D-Glyceraldehyde 3-phosphate <=> Glycerone phosphate (R01015, EC 5.3.1.1). Catalysed by triosephosphate isomerase (TIM): CNY67_07980.
(6) D-Glyceraldehyde 3-phosphate <=> 3-Phospho-D-glyceroyl phosphate. D-Glyceraldehyde 3-phosphate + Orthophosphate + NAD+ <=> 3-Phospho-D-glyceroyl phosphate + NADH + H+ (R01061, EC 1.2.1.12). Catalysed by glyceraldehyde 3-phosphate dehydrogenase (phosphorylating): gap (CNY67_00735), gap (CNY67_00890).
(7) 3-Phospho-D-glyceroyl phosphate <=> 3-Phospho-D-glycerate. ATP + 3-Phospho-D-glycerate <=> ADP + 3-Phospho-D-glyceroyl phosphate (R01512, EC 2.7.2.3). Catalysed by phosphoglycerate kinase: pgk (CNY67_12005).
(8) 3-Phospho-D-glycerate <=> 2-Phospho-D-glycerate. 2-Phospho-D-glycerate <=> 3-Phospho-D-glycerate (R01518, EC 5.4.2.12). Catalysed by 2,3-bisphosphoglycerate-independent phosphoglycerate mutase: CNY67_11475.
(9) 2-Phospho-D-glycerate <=> Phosphoenolpyruvate. 2-Phospho-D-glycerate <=> Phosphoenolpyruvate + H2O (R00658, EC 4.2.1.11). Catalysed by enolase 1/2/3: CNY67_00990.
(10) Phosphoenolpyruvate => Pyruvate. ATP + Pyruvate <=> ADP + Phosphoenolpyruvate (R00200, EC 2.7.1.40). Catalysed by pyruvate kinase: pyk (CNY67_06660).

[Further reactions]
- D-Fructose 1,6-bisphosphate => D-Fructose 6-phosphate. D-Fructose 1,6-bisphosphate + H2O <=> D-Fructose 6-phosphate + Orthophosphate (R00762, EC 3.1.3.11). Catalysed by fructose-1,6-bisphosphatase II: glpX (CNY67_10470); fructose-1,6-bisphosphatase I: CNY67_07870.
- Pyruvate <=> Acetyl-CoA. 2 Reduced ferredoxin + Acetyl-CoA + CO2 + 2 H+ <=> 2 Oxidized ferredoxin + Pyruvate + CoA (R01196, EC 1.2.7.1, 1.2.7.11). Catalysed by 2-oxoglutarate/2-oxoacid ferredoxin oxidoreductase subunit alpha: CNY67_00775; 2-oxoglutarate/2-oxoacid ferredoxin oxidoreductase subunit beta: CNY67_00770; pyruvate-ferredoxin/flavodoxin oxidoreductase: nifJ (CNY67_13490).
- Enzyme N6-(dihydrolipoyl)lysine <=> Enzyme N6-(lipoyl)lysine. Enzyme N6-(dihydrolipoyl)lysine + NAD+ <=> Enzyme N6-(lipoyl)lysine + NADH + H+ (R07618, EC 1.8.1.4). Catalysed by dihydrolipoyl dehydrogenase: lpdA (CNY67_00845), CNY67_09265, lpdA (CNY67_15330).
- beta-D-Glucose => beta-D-Glucose 6-phosphate. ATP + beta-D-Glucose <=> ADP + beta-D-Glucose 6-phosphate (R01600, EC 2.7.1.2). Catalysed by glucokinase: CNY67_09110.
- alpha-D-Glucose 6-phosphate <=> beta-D-Glucose 6-phosphate (R02739, EC 5.3.1.9). Catalysed by glucose-6-phosphate isomerase: CNY67_09965.
- alpha-D-Glucose 6-phosphate <=> beta-D-Fructose 6-phosphate (R02740, EC 5.3.1.9). Catalysed by glucose-6-phosphate isomerase: CNY67_09965.
- Pyruvate <=> Phosphoenolpyruvate. ATP + Pyruvate + H2O <=> AMP + Phosphoenolpyruvate + Orthophosphate (R00199, EC 2.7.9.2). Catalysed by pyruvate, water dikinase: CNY67_04680, CNY67_05120, CNY67_05135, CNY67_05215.
- Acetate => Acetyl-CoA. ATP + Acetate + CoA <=> AMP + Diphosphate + Acetyl-CoA (R00235, EC 6.2.1.1). Catalysed by acetyl-CoA synthetase: acs (CNY67_03710).
- Acetaldehyde <=> Acetate. Acetaldehyde + NAD+ + H2O <=> Acetate + NADH + H+ (R00710, EC 1.2.1.3). Catalysed by aldehyde dehydrogenase (NAD+): CNY67_02230.
- Ethanol <=> Acetaldehyde. Ethanol + NAD+ <=> Acetaldehyde + NADH + H+ (R00754, EC 1.1.1.1). Catalysed by alcohol dehydrogenase: CNY67_02445.
- D-Glucose 1-phosphate <=> alpha-D-Glucose 6-phosphate (R00959, EC 5.4.2.2). Catalysed by phosphoglucomutase: CNY67_07810.

[Compounds on the reference map, across all species]
Pyruvate; Acetyl-CoA; D-Glucose; Acetate; Oxaloacetate; Thiamin diphosphate; Phosphoenolpyruvate; Acetaldehyde; D-Fructose 6-phosphate; D-Glucose 1-phosphate; Glycerone phosphate; D-Glyceraldehyde 3-phosphate; (S)-Lactate; 3-Phospho-D-glycerate; beta-D-Glucose; 3-Phospho-D-glyceroyl phosphate; alpha-D-Glucose; D-Fructose 1,6-bisphosphate; Ethanol; 2-Phospho-D-glycerate; alpha-D-Glucose 6-phosphate; 2,3-Bisphospho-D-glycerate; beta-D-Glucose 6-phosphate; Salicin; 2-(alpha-Hydroxyethyl)thiamine diphosphate; Arbutin; Arbutin 6-phosphate; Salicin 6-phosphate; Enzyme N6-(lipoyl)lysine; Enzyme N6-(dihydrolipoyl)lysine; [Dihydrolipoyllysine-residue acetyltransferase] S-acetyldihydrolipoyllysine

This pathway is Glycolysis / Gluconeogenesis - Desulfovibrio sp. G11.
KEGG pathway def00010
Class: Metabolism > Carbohydrate metabolism

Glycolysis is the process of converting glucose into pyruvate and generating small amounts of ATP (energy) and NADH (reducing power). It is a central pathway that produces important precursor metabolites: six-carbon compounds of glucose-6P and fructose-6P and three-carbon compounds of glycerone-P, glyceraldehyde-3P, glycerate-3P, phosphoenolpyruvate, and pyruvate. Acetyl-CoA, another important precursor metabolite, is produced by oxidative decarboxylation of pyruvate. When the enzyme genes of this pathway are examined in completely sequenced genomes, the reaction steps of three-carbon compounds from glycerone-P to pyruvate form a conserved core module, which is found in almost all organisms and which sometimes contains operon structures in bacterial genomes. Gluconeogenesis is a synthesis pathway of glucose from noncarbohydrate precursors. It is essentially a reversal of glycolysis with minor variations of alternative paths.

[Modules complete in this genome]
- Glycolysis, core module involving three-carbon compounds (M00002)
- Glycolysis (Embden-Meyerhof pathway), glucose => pyruvate (M00001)
- Pyruvate oxidation, pyruvate => acetyl-CoA (M00307)

[Related pathways]
- Citrate cycle (TCA cycle); Pentose phosphate pathway; Starch and sucrose metabolism; Pyruvate metabolism; Propanoate metabolism; Carbon fixation by Calvin cycle
